Organism: Roseivivax halotolerans. Proteins placed by automatic annotation (unreviewed entries).

Member: 3-hydroxyacyl-CoA dehydrogenase (EC 1.1.1.35). Genes: SAMN05421853_10247 (A0A1I5VZW9), SAMN05421853_11232 (A0A1I5ZT79)
  a (3S)-3-hydroxyacyl-CoA + NAD(+) = a 3-oxoacyl-CoA + NADH + H(+) [RHEA:22432]

Pathway: fatty acid beta-oxidation (lipid metabolism) in Roseivivax halotolerans.
